Fatty acid biosynthesis - Priestia sp. MF3
KEGG pathway prie00061
Organism: Priestia sp. MF3 (Prokaryotes > Bacteria > Bacilli > Priestia)
Genes are placed on KEGG's reference pathway by orthology. The organism may not use every step.
Only part of this genome's gene assignments is listed here.
Class: Metabolism > Lipid metabolism

Reactions
  Acetyl-[acyl-carrier protein] + Malonyl-[acyl-carrier protein] => Acetoacetyl-[acp]. Acetyl-[acyl-carrier protein] + Malonyl-[acyl-carrier protein] <=> Acetoacetyl-[acp] + CO2 + Acyl-carrier protein (R04355, EC 2.3.1.179). Catalysed by 3-oxoacyl-[acyl-carrier-protein] synthase II: fabF (ACN5XJ_03590).
  But-2-enoyl-[acyl-carrier protein] <=> Butyryl-[acp]. Butyryl-[acp] + NAD+ <=> But-2-enoyl-[acyl-carrier protein] + NADH + H+ (R04429, EC 1.3.1.9). Catalysed by enoyl-[acyl-carrier protein] reductase I: fabI (ACN5XJ_16760).
  But-2-enoyl-[acyl-carrier protein] <=> Butyryl-[acp]. Butyryl-[acp] + NADP+ <=> But-2-enoyl-[acyl-carrier protein] + NADPH + H+ (R04430, EC 1.3.1.10, 1.3.1.104). Catalysed by enoyl-[acyl-carrier protein] reductase I: fabI; enoyl-[acyl-carrier protein] reductase III: fabL (ACN5XJ_02085).
  Butyryl-[acp] + Malonyl-[acyl-carrier protein] => 3-Oxohexanoyl-[acp]. Butyryl-[acp] + Malonyl-[acyl-carrier protein] <=> 3-Oxohexanoyl-[acp] + CO2 + Acyl-carrier protein (R04952, EC 2.3.1.179). Catalysed by 3-oxoacyl-[acyl-carrier-protein] synthase II: fabF.
  trans-Hex-2-enoyl-[acp] <=> Hexanoyl-[acp]. Hexanoyl-[acp] + NAD+ <=> trans-Hex-2-enoyl-[acp] + NADH + H+ (R04955, EC 1.3.1.9). Catalysed by enoyl-[acyl-carrier protein] reductase I: fabI.
  trans-Hex-2-enoyl-[acp] <=> Hexanoyl-[acp]. Hexanoyl-[acp] + NADP+ <=> trans-Hex-2-enoyl-[acp] + NADPH + H+ (R04956, EC 1.3.1.10, 1.3.1.104). Catalysed by enoyl-[acyl-carrier protein] reductase I: fabI; enoyl-[acyl-carrier protein] reductase III: fabL.
  Hexanoyl-[acp] + Malonyl-[acyl-carrier protein] => 3-Oxooctanoyl-[acp]. Hexanoyl-[acp] + Malonyl-[acyl-carrier protein] <=> 3-Oxooctanoyl-[acp] + CO2 + Acyl-carrier protein (R04957, EC 2.3.1.179). Catalysed by 3-oxoacyl-[acyl-carrier-protein] synthase II: fabF.
  trans-Oct-2-enoyl-[acp] <=> Octanoyl-[acp]. Octanoyl-[acp] + NAD+ <=> trans-Oct-2-enoyl-[acp] + NADH + H+ (R04958, EC 1.3.1.9). Catalysed by enoyl-[acyl-carrier protein] reductase I: fabI.
  trans-Oct-2-enoyl-[acp] <=> Octanoyl-[acp]. Octanoyl-[acp] + NADP+ <=> trans-Oct-2-enoyl-[acp] + NADPH + H+ (R04959, EC 1.3.1.10, 1.3.1.104). Catalysed by enoyl-[acyl-carrier protein] reductase I: fabI; enoyl-[acyl-carrier protein] reductase III: fabL.
  Octanoyl-[acp] + Malonyl-[acyl-carrier protein] => 3-Oxodecanoyl-[acp]. Octanoyl-[acp] + Malonyl-[acyl-carrier protein] <=> 3-Oxodecanoyl-[acp] + CO2 + Acyl-carrier protein (R04960, EC 2.3.1.179). Catalysed by 3-oxoacyl-[acyl-carrier-protein] synthase II: fabF.
  trans-Dec-2-enoyl-[acp] <=> Decanoyl-[acp]. Decanoyl-[acp] + NAD+ <=> trans-Dec-2-enoyl-[acp] + NADH + H+ (R04961, EC 1.3.1.9). Catalysed by enoyl-[acyl-carrier protein] reductase I: fabI.
  trans-Dec-2-enoyl-[acp] <=> Decanoyl-[acp]. Decanoyl-[acp] + NADP+ <=> trans-Dec-2-enoyl-[acp] + NADPH + H+ (R04962, EC 1.3.1.10, 1.3.1.104). Catalysed by enoyl-[acyl-carrier protein] reductase I: fabI; enoyl-[acyl-carrier protein] reductase III: fabL.
  Decanoyl-[acp] + Malonyl-[acyl-carrier protein] => 3-Oxododecanoyl-[acp]. Decanoyl-[acp] + Malonyl-[acyl-carrier protein] <=> 3-Oxododecanoyl-[acp] + CO2 + Acyl-carrier protein (R04963, EC 2.3.1.179). Catalysed by 3-oxoacyl-[acyl-carrier-protein] synthase II: fabF.
  trans-Dodec-2-enoyl-[acp] <=> Dodecanoyl-[acyl-carrier protein]. Dodecanoyl-[acyl-carrier protein] + NAD+ <=> trans-Dodec-2-enoyl-[acp] + NADH + H+ (R04724, EC 1.3.1.9). Catalysed by enoyl-[acyl-carrier protein] reductase I: fabI.
  trans-Dodec-2-enoyl-[acp] <=> Dodecanoyl-[acyl-carrier protein]. Dodecanoyl-[acyl-carrier protein] + NADP+ <=> trans-Dodec-2-enoyl-[acp] + NADPH + H+ (R04725, EC 1.3.1.10, 1.3.1.104). Catalysed by enoyl-[acyl-carrier protein] reductase I: fabI; enoyl-[acyl-carrier protein] reductase III: fabL.
  Dodecanoyl-[acyl-carrier protein] + Malonyl-[acyl-carrier protein] => 3-Oxotetradecanoyl-[acp]. Dodecanoyl-[acyl-carrier protein] + Malonyl-[acyl-carrier protein] <=> 3-Oxotetradecanoyl-[acp] + CO2 + Acyl-carrier protein (R04726, EC 2.3.1.179). Catalysed by 3-oxoacyl-[acyl-carrier-protein] synthase II: fabF.
  trans-Tetradec-2-enoyl-[acp] <=> Tetradecanoyl-[acp]. Tetradecanoyl-[acp] + NAD+ <=> trans-Tetradec-2-enoyl-[acp] + NADH + H+ (R04966, EC 1.3.1.9). Catalysed by enoyl-[acyl-carrier protein] reductase I: fabI.
  trans-Tetradec-2-enoyl-[acp] <=> Tetradecanoyl-[acp]. Tetradecanoyl-[acp] + NADP+ <=> trans-Tetradec-2-enoyl-[acp] + NADPH + H+ (R04967, EC 1.3.1.10, 1.3.1.104). Catalysed by enoyl-[acyl-carrier protein] reductase I: fabI; enoyl-[acyl-carrier protein] reductase III: fabL.
  Tetradecanoyl-[acp] + Malonyl-[acyl-carrier protein] => 3-Oxohexadecanoyl-[acp]. Tetradecanoyl-[acp] + Malonyl-[acyl-carrier protein] <=> 3-Oxohexadecanoyl-[acp] + CO2 + Acyl-carrier protein (R04968, EC 2.3.1.179). Catalysed by 3-oxoacyl-[acyl-carrier-protein] synthase II: fabF.
  trans-Hexadec-2-enoyl-[acp] <=> Hexadecanoyl-[acp]. Hexadecanoyl-[acp] + NAD+ <=> trans-Hexadec-2-enoyl-[acp] + NADH + H+ (R04969, EC 1.3.1.9). Catalysed by enoyl-[acyl-carrier protein] reductase I: fabI.
  trans-Hexadec-2-enoyl-[acp] <=> Hexadecanoyl-[acp]. Hexadecanoyl-[acp] + NADP+ <=> trans-Hexadec-2-enoyl-[acp] + NADPH + H+ (R04970, EC 1.3.1.10, 1.3.1.104). Catalysed by enoyl-[acyl-carrier protein] reductase I: fabI; enoyl-[acyl-carrier protein] reductase III: fabL.
  Acetyl-CoA <=> Malonyl-CoA. ATP + Acetyl-CoA + HCO3- <=> ADP + Orthophosphate + Malonyl-CoA (R00742, EC 6.4.1.2). Catalysed by acetyl-CoA carboxylase carboxyl transferase subunit beta: accD (ACN5XJ_23750).
  Acyl-[acyl-carrier protein] + Malonyl-[acyl-carrier protein] => 3-Oxoacyl-[acyl-carrier protein]. Acyl-[acyl-carrier protein] + Malonyl-[acyl-carrier protein] <=> 3-Oxoacyl-[acyl-carrier protein] + CO2 + Acyl-carrier protein (R02768, EC 2.3.1.179). Catalysed by 3-oxoacyl-[acyl-carrier-protein] synthase II: fabF.
  trans-2,3-Dehydroacyl-[acyl-carrier protein] <=> Acyl-[acyl-carrier protein]. Acyl-[acyl-carrier protein] + NAD+ <=> trans-2,3-Dehydroacyl-[acyl-carrier protein] + NADH + H+ (R01403, EC 1.3.1.9). Catalysed by enoyl-[acyl-carrier protein] reductase I: fabI.
  trans-2,3-Dehydroacyl-[acyl-carrier protein] <=> Acyl-[acyl-carrier protein]. Acyl-[acyl-carrier protein] + NADP+ <=> trans-2,3-Dehydroacyl-[acyl-carrier protein] + NADPH + H+ (R01404, EC 1.3.1.10, 1.3.1.104). Catalysed by enoyl-[acyl-carrier protein] reductase I: fabI; enoyl-[acyl-carrier protein] reductase III: fabL.
  Hexadecanoyl-[acp] + Malonyl-[acyl-carrier protein] => 3-Oxostearoyl-[acp]. Hexadecanoyl-[acp] + Malonyl-[acyl-carrier protein] <=> 3-Oxostearoyl-[acp] + Acyl-carrier protein + CO2 (R07762, EC 2.3.1.179). Catalysed by 3-oxoacyl-[acyl-carrier-protein] synthase II: fabF.
  (2E)-Octadecenoyl-[acp] <=> Octadecanoyl-[acyl-carrier protein]. (2E)-Octadecenoyl-[acp] + NADH + H+ <=> Octadecanoyl-[acyl-carrier protein] + NAD+ (R07765, EC 1.3.1.9). Catalysed by enoyl-[acyl-carrier protein] reductase I: fabI.
